Organism: Aquilegia oxysepala
Source: MapMan bin assignment (PLAZA 5.0)

Subgroup 1 (1):
Aqoxy5G01035

Subgroup 2 (1):
Aqoxy3G03933

Subgroup 3 (1):
Aqoxy7G03881

Subgroup 4 (1):
Aqoxy3G00106

Subgroup 5 (1):
Aqoxy5G04062

Subgroup 6 (1):
Aqoxy7G01582

Subgroup 7 (1):
Aqoxy6G00591

MapMan bin: Vesicle trafficking > post-Golgi trafficking > vesicle tethering > Golgin-mediated tethering
Identifier: 22.3.4.10
Parent bin: Vesicle trafficking > post-Golgi trafficking > vesicle tethering
Child terms with annotated genes: Vesicle trafficking > post-Golgi trafficking > vesicle tethering > Golgin-mediated tethering > golgin (GRIP) (1); Vesicle trafficking > post-Golgi trafficking > vesicle tethering > Golgin-mediated tethering > golgin (CASP) (1); Vesicle trafficking > post-Golgi trafficking > vesicle tethering > Golgin-mediated tethering > golgin (GC1) (1); Vesicle trafficking > post-Golgi trafficking > vesicle tethering > Golgin-mediated tethering > golgin (GC2) (1); Vesicle trafficking > post-Golgi trafficking > vesicle tethering > Golgin-mediated tethering > golgin (GC3/GC4) (1); Vesicle trafficking > post-Golgi trafficking > vesicle tethering > Golgin-mediated tethering > golgin (GC5/TMF) (1); Vesicle trafficking > post-Golgi trafficking > vesicle tethering > Golgin-mediated tethering > golgin (GC6) (1)
